Biotin metabolism in unclassified Prevotella (metagenomic species pangenome msp_0137)
Subsystem of Gut microbiome atlas model msp_0137, a genome-scale metabolic model of unclassified Prevotella (metagenomic species pangenome msp_0137). It holds 3 reactions.
The model file names no subsystems; reactions are grouped by the subsystem or pathway that their identifiers have in BiGG, VMH, KEGG or MetaCyc, so a group may be only a fragment of its pathway.

1. Biotin:CoA ligase (AMP-forming) (rxn00792), EC 6.2.1.11, 6.3.4.9, 6.3.4.10, 6.3.4.11, 6.3.4.15
   PPi + Biotinyl-5-AMP => ATP + H+ + BIOT  (cytosol)

2. 6-Carboxyhexanoyl-CoA:L-alanine C-carboxyhexanoyltransferase (rxn02297), EC 2.3.1.47
   L-Alanine + H+ + Pimeloyl-CoA => CoA + CO2 + 8-Amino-7-oxononanoate  (cytosol)

3. Biotinyl-5'-AMP:apo-[carboxylase] ligase (AMP-forming) (rxn06864), EC 6.3.4.9, 6.3.4.10, 6.3.4.11, 6.3.4.15
   Biotinyl-5-AMP + Apo-[carboxylase] => AMP + Holo-[carboxylase]  (cytosol)